GMP biosynthesis in Simplicispira metamorpha

Class: Purine metabolism. Proteins placed by automatic annotation (unreviewed entries).

Sub-pathway: GMP from XMP (L-Gln route)
Step 1 of 1: GMP synthase (glutamine-hydrolyzing) (EC 6.3.5.2). Genes: guaA (EV674_11529, A0A4R2N7K9)
  XMP + L-glutamine + ATP + H2O = GMP + L-glutamate + AMP + diphosphate + 2 H(+) [RHEA:11680]
